Glutathione metabolism - Daphnia pulicaria
KEGG pathway dpz00480
Organism: Daphnia pulicaria (Eukaryotes > Animals > other Arthropods > Crustaceans)
The steps and any description are KEGG's general ones. This genome's genes are matched to them by orthology.
Class: Metabolism > Metabolism of other amino acids

Glutathione biosynthesis, glutamate => glutathione (module M00118, complete in this genome)
1. L-Glutamate => gamma-L-Glutamyl-L-cysteine. ATP + L-Glutamate + L-Cysteine <=> ADP + Orthophosphate + gamma-L-Glutamyl-L-cysteine (R00894, EC 6.3.2.2). Catalysed by glutamate---cysteine ligase catalytic subunit: Gclc (124337595); glutamate---cysteine ligase regulatory subunit: Gclm (124349066).
2. gamma-L-Glutamyl-L-cysteine => Glutathione. ATP + gamma-L-Glutamyl-L-cysteine + Glycine <=> ADP + Orthophosphate + Glutathione (R00497, EC 6.3.2.3). Catalysed by glutathione synthase: 124320345, 124344335.

Further reactions
* gamma-L-Glutamyl-L-cysteine => L-Cysteine + 5-Oxoproline. gamma-L-Glutamyl-L-cysteine <=> 5-Oxoproline + L-Cysteine (R02743, EC 4.3.2.9). Catalysed by gamma-glutamylcyclotransferase: 124314269.
* 5-Oxoproline => L-Glutamate. ATP + 5-Oxoproline + 2 H2O <=> ADP + Orthophosphate + L-Glutamate (R00251, EC 3.5.2.9). Catalysed by 5-oxoprolinase (ATP-hydrolysing): 124342559, 124337333.
* Glutathione => Glutathione disulfide. Hydrogen peroxide + 2 Glutathione <=> Glutathione disulfide + 2 H2O (R00274, EC 1.11.1.9). Catalysed by glutathione peroxidase: 124316795, 124326961, 124336437, 124336457.
* Glutathione => Cys-Gly + L-Glutamate. Glutathione + H2O <=> Cys-Gly + L-Glutamate (R00494, EC 3.4.19.13). Catalysed by gamma-glutamyltranspeptidase / glutathione hydrolase: 124341826; gamma-glutamyltranspeptidase / glutathione hydrolase / leukotriene-C4 hydrolase: 124321024, 124321025, 124321026, 124327118, 124351324, 124333913, 124334022.
* Cys-Gly => Glycine + L-Cysteine. Cys-Gly + H2O <=> L-Cysteine + Glycine (R00899, EC 3.4.11.1, 3.4.11.2). Catalysed by leucyl aminopeptidase: Dip-B (124344292); aminopeptidase N: 124313416, 124315878, 124315902, 124321106, 124326983, 124338125, 124341975, 124343515, 124310899, 124310903, 124312065, 124312863, 124315133, 124315874, 124315875, 124315876, 124315877, 124315879, 124327015, 124338044.
* Glutathione + L-Amino acid => (5-L-Glutamyl)-L-amino acid + Cys-Gly. Glutathione + L-Amino acid <=> Cys-Gly + (5-L-Glutamyl)-L-amino acid (R01262, EC 2.3.2.2). Catalysed by gamma-glutamyltranspeptidase / glutathione hydrolase: 124341826; gamma-glutamyltranspeptidase / glutathione hydrolase / leukotriene-C4 hydrolase: 124321024, 124321025, 124321026, 124327118, 124351324, 124333913, 124334022.
* (5-L-Glutamyl)-L-amino acid <=> 5-Oxoproline + L-Amino acid (R03749, EC 4.3.2.9). Catalysed by gamma-glutamylcyclotransferase: 124314269.
* Glutathione => Glutathione disulfide. Lipid hydroperoxide + 2 Glutathione <=> Lipid + Glutathione disulfide + 2 H2O (R03167, EC 1.11.1.12). Catalysed by phospholipid-hydroperoxide glutathione peroxidase: 124340674, 124340676.
* RX + Glutathione => R-S-Glutathione. RX + Glutathione <=> Halide + R-S-Glutathione (R03522, EC 2.5.1.18). Catalysed by glutathione S-transferase: 124313137, 124313442, 124313467, 124315549, 124315580, 124315588, 124343750, 124321112, 124344241, 124344242, 124328571, 124350766, 124350767, 124350834, 124336890, 124311395, 124311400, 124311401, 124311404; prostaglandin-H2 D-isomerase / glutathione transferase: 124314821, 124316540, 124336466, 124336468, 124336469, 124320424, 124336462, 124336464; glutathione S-transferase kappa 1: 124327293, 124327296.
* R-S-Glutathione => R-S-Cysteinylglycine + L-Glutamate. R-S-Glutathione + H2O <=> R-S-Cysteinylglycine + L-Glutamate (R03916, EC 2.3.2.2). Catalysed by gamma-glutamyltranspeptidase / glutathione hydrolase: 124341826; gamma-glutamyltranspeptidase / glutathione hydrolase / leukotriene-C4 hydrolase: 124321024, 124321025, 124321026, 124327118, 124351324, 124333913, 124334022.
* R-S-Cysteinylglycine => S-Substituted L-cysteine + Glycine. R-S-Cysteinylglycine + H2O <=> S-Substituted L-cysteine + Glycine (R04951, EC 3.4.11.1, 3.4.11.2). Catalysed by leucyl aminopeptidase: Dip-B; aminopeptidase N: 124313416, 124315878, 124315902, 124321106, 124326983, 124338125, 124341975, 124343515, 124310899, 124310903, 124312065, 124312863, 124315133, 124315874, 124315875, 124315876, 124315877, 124315879, 124327015, 124338044.
* Glutathione <=> Cys-Gly + 5-Oxoproline (R11861, EC 4.3.2.7). Catalysed by glutathione-specific gamma-glutamylcyclotransferase: 124312675, 124337984.
* Glutathione => Glutathione disulfide. 2 Glutathione + ROOH <=> Glutathione disulfide + H2O + ROH (R12578, EC 1.11.1.27). Catalysed by peroxiredoxin 6: Prx6a (124341878).
* Spermidine => Spermine. S-Adenosylmethioninamine + Spermidine <=> 5'-Methylthioadenosine + Spermine (R02869, EC 2.5.1.22). Catalysed by spermine synthase: Sms (124316375).
* Tryparedoxin => Tryparedoxin disulfide. 2'-Deoxyribonucleoside diphosphate + Tryparedoxin disulfide + H2O <=> Ribonucleoside diphosphate + Tryparedoxin (R08363, EC 1.17.4.1). Catalysed by ribonucleoside-diphosphate reductase subunit M1: RnrL (124326066); ribonucleoside-diphosphate reductase subunit M2: RnrS (124348393).
* Trypanothione => Trypanothione disulfide. 2'-Deoxyribonucleoside diphosphate + Trypanothione disulfide + H2O <=> Ribonucleoside diphosphate + Trypanothione (R08364, EC 1.17.4.1). Catalysed by ribonucleoside-diphosphate reductase subunit M1: RnrL; ribonucleoside-diphosphate reductase subunit M2: RnrS.
* NADP+ => NADPH. Isocitrate + NADP+ <=> 2-Oxoglutarate + CO2 + NADPH + H+ (R00267, EC 1.1.1.42). Catalysed by isocitrate dehydrogenase: Idh (124344178), 124311183.
* NADP+ => NADPH. 6-Phospho-D-gluconate + NADP+ <=> D-Ribulose 5-phosphate + CO2 + NADPH + H+ (R01528, EC 1.1.1.44). Catalysed by 6-phosphogluconate dehydrogenase: 124343438, Pgd (124311144).
* NADP+ => NADPH. beta-D-Glucose 6-phosphate + NADP+ <=> D-Glucono-1,5-lactone 6-phosphate + NADPH + H+ (R02736, EC 1.1.1.363, 1.1.1.49). Catalysed by glucose-6-phosphate 1-dehydrogenase: Zw (124316252).
* L-Ornithine => Putrescine. L-Ornithine <=> Putrescine + CO2 (R00670, EC 4.1.1.17). Catalysed by ornithine decarboxylase: 124343229.
* Putrescine => Spermidine. S-Adenosylmethioninamine + Putrescine <=> 5'-Methylthioadenosine + Spermidine (R01920, EC 2.5.1.16). Catalysed by spermidine synthase: SpdS (124335832).
* Cadaverine => Aminopropylcadaverine. S-Adenosylmethioninamine + Cadaverine <=> 5'-Methylthioadenosine + Aminopropylcadaverine (R08359, EC 2.5.1.16). Catalysed by spermidine synthase: SpdS.

Compounds on the reference map, across all species
NADPH; NADP+; Acetyl-CoA; L-Glutamate; Glycine; Glutathione; Ascorbate; L-Ornithine; L-Cysteine; Glutathione disulfide; Putrescine; L-Amino acid; Spermidine; gamma-L-Glutamyl-L-cysteine; Spermine; RX; Cys-Gly; Cadaverine; 5-Oxoproline; Trypanothione; R-S-Glutathione; Trypanothione disulfide; Bis-gamma-glutamylcystine; (5-L-Glutamyl)-L-amino acid; Dehydroascorbate; S-Substituted L-cysteine; S-Substituted N-acetyl-L-cysteine; R-S-Cysteinylglycine; Glutathionylspermidine; Glutathionylspermine; Bis(glutathionyl)spermine; Bis(glutathionyl)spermine disulfide; Aminopropylcadaverine; Glutathionylaminopropylcadaverine; Homotrypanothione; Homotrypanothione disulfide; Tryparedoxin; Tryparedoxin disulfide

Modules complete in this genome
* Glutathione biosynthesis, glutamate => glutathione (M00118)

Related pathways
* Arginine biosynthesis; Alanine, aspartate and glutamate metabolism; Cysteine and methionine metabolism; Taurine and hypotaurine metabolism
